Organism: Kineococcus radiotolerans SRS30216 = ATCC BAA-149. Proteins placed by automatic annotation (unreviewed entries).

Sub-pathway: 1-deoxy-D-xylulose 5-phosphate from D-glyceraldehyde 3-phosphate and pyruvate
Step 1 of 1: 1-deoxy-D-xylulose-5-phosphate synthase (EC 2.2.1.7). Genes: dxs (Krad_1452, A6W801), dxs (Krad_1578, A6W8C5)
  D-glyceraldehyde 3-phosphate + pyruvate + H(+) = 1-deoxy-D-xylulose 5-phosphate + CO2 [RHEA:12605]

Pathway: 1-deoxy-D-xylulose 5-phosphate biosynthesis (metabolic intermediate biosynthesis) in Kineococcus radiotolerans SRS30216 = ATCC BAA-149.
